One subsystem of Gut microbiome atlas model msp_1568, a genome-scale metabolic model of unclassified Prevotella (metagenomic species pangenome msp_1568): 8 reactions.
The model file names no subsystems; reactions are grouped by the subsystem or pathway that their identifiers have in BiGG, VMH, KEGG or MetaCyc, so a group may be only a fragment of its pathway.

reaction | equation | compartment | EC | gene rule | PMID
Oxalosuccinate:NADP+ oxidoreductase (decarboxylating) | H+ + Oxalosuccinate => CO2 + 2-Oxoglutarate | cytosol | 1.1.1.42 | - | -
2-oxoglutarate:ferredoxin oxidoreductase (decarboxylating) | CoA + 2-Oxoglutarate + 2 Oxidizedferredoxin => CO2 + 2 H+ + Succinyl-CoA + 2 Reducedferredoxin | cytosol | 1.2.7.3 | - | -
(S)-malate:NAD+ oxidoreductase | NAD + L-Malate <=> NADH + Oxaloacetate + H+ | cytosol | 1.1.1.37 | - | -
Pyruvate:carbon-dioxide ligase (ADP-forming) | ATP + Pyruvate + H2CO3 <=> ADP + Phosphate + Oxaloacetate + H+ | cytosol | 6.4.1.1 | - | -
citrate hydro-lyase | Citrate <=> H2O + cis-Aconitate | cytosol | 4.2.1.3, 4.2.1.4 | - | -
isocitrate hydro-lyase | Isocitrate <=> H2O + cis-Aconitate | cytosol | 4.2.1.3 | - | -
Isocitrate:NADP+ oxidoreductase (decarboxylating) | NADPH + H+ + Oxalosuccinate => NADP + Isocitrate | cytosol | 1.1.1.42 | - | -
Succinate:ubiquinone oxidoreductase | Succinate + Q <=> Fumarate + QH2 | cytosol | 1.3.5.1 | - | -

Subsystem: Citrate cycle (TCA cycle)